# Protein modification > phosphorylation > CMGC protein kinase superfamily > protein kinase (RCK)

Organism: Magnolia biondii
Source: MapMan bin assignment (PLAZA 5.0)

Genes assigned to this bin (2):
- MBI07_g38934_MAGBIO
- MBI04_g12214_MAGBIO

Identifier: 18.4.3.7
Parent bin: Protein modification > phosphorylation > CMGC protein kinase superfamily
